Organism: Poseidonocella sedimentorum. Proteins placed by automatic annotation (unreviewed entries).

Sub-pathway: XMP from xanthine
Step 1 of 1: xanthine phosphoribosyltransferase (EC 2.4.2.22); hypoxanthine phosphoribosyltransferase (EC 2.4.2.8). Genes: gpt (SAMN04515673_103117, A0A1I6DF98)
  XMP + diphosphate = xanthine + 5-phospho-alpha-D-ribose 1-diphosphate [RHEA:10800]
  GMP + diphosphate = guanine + 5-phospho-alpha-D-ribose 1-diphosphate [RHEA:25424]
  IMP + diphosphate = hypoxanthine + 5-phospho-alpha-D-ribose 1-diphosphate [RHEA:17973]

Pathway: XMP biosynthesis via salvage pathway (purine metabolism) in Poseidonocella sedimentorum.
